Organism: Enterococcus rotai. Proteins placed by automatic annotation (unreviewed entries).

Sub-pathway: (S)-3-hydroxy-3-methylglutaryl-CoA from (R)-mevalonate
Step 1 of 1: hydroxymethylglutaryl-CoA reductase (EC 1.1.1.88). Genes: ATZ35_16030 (A0A0U2XJL7)
  (R)-mevalonate + 2 NAD(+) + CoA = (3S)-3-hydroxy-3-methylglutaryl-CoA + 2 NADH + 2 H(+) [RHEA:14833]

Pathway: (R)-mevalonate degradation (metabolic intermediate metabolism) in Enterococcus rotai.
